Ethanolamine degradation in Paenibacillus silvestris

Class: Amine and polyamine degradation. Proteins placed by automatic annotation (unreviewed entries).

Member: ethanolamine ammonia-lyase (EC 4.3.1.7). Genes: eutB (GQF01_00940, A0A6L8UTC6), eutC (GQF01_00945, A0A6L8UTN9)
  ethanolamine = acetaldehyde + NH4(+) [RHEA:15313]
